One subsystem of phaeogem Laminaria digitata MALE, a genome-scale metabolic model of Laminaria digitata: 6 reactions and 109 genes.

reaction | equation | compartment | EC | gene rule | PMID
rxn06904 | 2-chloromaleylacetate + NAD(P)H + H+ => 5-chloro-3-oxoadipate + NAD(P)+ | cytosol | - | L_digitata_M_contig133139_1_1 and L_digitata_M_contig122429_1_1 and L_digitata_M_contig66299_3_1 | -
3-oxoadipate:NAD+ oxidoreductase | 2-maleylacetate + NAD(P)H + H+ => NAD(P)+ + 3-oxoadipate | cytosol | - | L_digitata_M_contig133139_1_1 and L_digitata_M_contig122429_1_1 and L_digitata_M_contig66299_3_1 | -
RXN-18405 | H+ + 2,3,5,6-tetrachlorohydroquinone + glutathione => 2,3,5-trichloro-6-(glutathion-S-yl)-hydroquinone + chloride | cytosol | - | (L_digitata_M_contig19322_1_1 and L_digitata_M_contig19699_2_1) or (L_digitata_M_contig8982_1_1 and L_digitata_M_contig97859_1_1) or (L_digitata_M_contig87586_1_1) or (L_digitata_M_contig4414_2_6) or (L_digitata_M_contig11722_3_1) or (L_digitata_M_contig13077_1_1) or (L_digitata_M_contig136711_1_1 and L_digitata_M_contig132764_2_1) or (L_digitata_M_contig2585_1_2) or (L_digitata_M_contig539_1_1) or (L_digitata_M_contig106740_1_1) or (L_digitata_M_contig22481_1_1) or (L_digitata_M_contig66167_1_1) or (L_digitata_M_contig1435_1_1) or (L_digitata_M_contig19164_2_1) or (L_digitata_M_contig58912_1_1) or (L_digitata_M_contig21029_1_1) or (L_digitata_M_contig69047_1_1 and L_digitata_M_contig48590_2_1 and L_digitata_M_contig22481_2_1) or (L_digitata_M_contig3805_1_1) or (L_digitata_M_contig100993_1_1) or (L_digitata_M_contig20762_2_1) or (L_digitata_M_contig97859_1_1) or (L_digitata_M_contig124058_2_1) or (L_digitata_M_contig213_3_2) or (L_digitata_M_contig13830_1_2) or (L_digitata_M_contig89130_1_1) or (L_digitata_M_contig132256_2_1) or (L_digitata_M_contig21029_1_1 and L_digitata_M_contig87817_1_1 and L_digitata_M_contig48002_1_1) or (L_digitata_M_contig274_5_2) or (L_digitata_M_contig136711_1_1) or (L_digitata_M_contig1957_5_2) or (L_digitata_M_contig63275_2_1) or (L_digitata_M_contig51808_1_1) or (L_digitata_M_contig2986_4_1) or (L_digitata_M_contig111495_1_1) or (L_digitata_M_contig152223_1_1 and L_digitata_M_contig106569_2_1 and L_digitata_M_contig99878_2_1) or (L_digitata_M_contig103526_2_1 and L_digitata_M_contig141252_1_1) or (L_digitata_M_contig39045_1_1) or (L_digitata_M_contig91937_1_1) or (L_digitata_M_contig104371_2_1) or (L_digitata_M_contig80668_1_1) or (L_digitata_M_contig102429_1_1) or (L_digitata_M_contig48590_2_1) or (L_digitata_M_contig108792_1_1) or (L_digitata_M_contig96346_2_1 and L_digitata_M_contig98935_1_1) or (L_digitata_M_contig138185_1_1 and L_digitata_M_contig85465_3_1) or (L_digitata_M_contig110181_1_1) or (L_digitata_M_contig4010_1_1) or (L_digitata_M_contig15015_1_1) or (L_digitata_M_contig62030_1_1) or (L_digitata_M_contig89679_1_1) or (L_digitata_M_contig72582_2_1) or (L_digitata_M_contig60755_1_1) or (L_digitata_M_contig95250_3_1) or (L_digitata_M_contig42193_1_1) or (L_digitata_M_contig7073_1_1) or (L_digitata_M_contig38280_1_1) or (L_digitata_M_contig12889_1_1) or (L_digitata_M_contig5387_1_1) or (L_digitata_M_contig3800_2_1) or (L_digitata_M_contig3025_1_1) or (L_digitata_M_contig68779_1_1) or (L_digitata_M_contig112247_2_1) or (L_digitata_M_contig50172_1_1) or (L_digitata_M_contig41180_1_1) or (L_digitata_M_contig124848_1_1) or (L_digitata_M_contig60242_1_1) or (L_digitata_M_contig32055_1_1) or (L_digitata_M_contig63383_1_1) or (L_digitata_M_contig20023_2_1) or (L_digitata_M_contig14754_1_1) or (L_digitata_M_contig3733_1_2) or (L_digitata_M_contig100788_1_1) or (L_digitata_M_contig60545_1_1) or (L_digitata_M_contig81665_1_1) or (L_digitata_M_contig30754_1_1) or (L_digitata_M_contig62867_1_1) or (L_digitata_M_contig136715_1_1) or (L_digitata_M_contig104371_1_1) or (L_digitata_M_contig147862_1_1) or (L_digitata_M_contig94653_1_1) or (L_digitata_M_contig11722_1_1) or (L_digitata_M_contig80528_3_1) or (L_digitata_M_contig59264_1_1) or (L_digitata_M_contig152980_1_1) or (L_digitata_M_contig6738_1_1) or (L_digitata_M_contig28514_2_1) or (L_digitata_M_contig137833_1_1) or (L_digitata_M_contig141873_1_1) or (L_digitata_M_contig100210_2_1) or (L_digitata_M_contig128711_1_1) or (L_digitata_M_contig77043_1_1) or (L_digitata_M_contig107366_1_1) | -
RXN-18406 | 2,3,5-trichloro-6-(glutathion-S-yl)-hydroquinone + glutathione => 2,3,6-trichlorohydroquinone + glutathione disulfide + H+ | cytosol | - | (L_digitata_M_contig213_3_2) or (L_digitata_M_contig20762_2_1) or (L_digitata_M_contig131918_1_1) or (L_digitata_M_contig44829_1_1 and L_digitata_M_contig80528_3_1) or (L_digitata_M_contig100993_1_1) or (L_digitata_M_contig111495_1_1) or (L_digitata_M_contig124848_1_1) or (L_digitata_M_contig95704_1_1) or (L_digitata_M_contig67567_2_1) or (L_digitata_M_contig82583_1_1) or (L_digitata_M_contig83876_1_1) | -
RXN-18407 | 2,3,6-trichlorohydroquinone + glutathione => 2,6-dichloro-3-(glutathion-S-yl)-hydroquinone + chloride | cytosol | - | (L_digitata_M_contig19322_1_1 and L_digitata_M_contig19699_2_1) or (L_digitata_M_contig8982_1_1 and L_digitata_M_contig97859_1_1) or (L_digitata_M_contig87586_1_1) or (L_digitata_M_contig4414_2_6) or (L_digitata_M_contig11722_3_1) or (L_digitata_M_contig13077_1_1) or (L_digitata_M_contig136711_1_1 and L_digitata_M_contig132764_2_1) or (L_digitata_M_contig2585_1_2) or (L_digitata_M_contig539_1_1) or (L_digitata_M_contig106740_1_1) or (L_digitata_M_contig22481_1_1) or (L_digitata_M_contig66167_1_1) or (L_digitata_M_contig1435_1_1) or (L_digitata_M_contig19164_2_1) or (L_digitata_M_contig58912_1_1) or (L_digitata_M_contig21029_1_1) or (L_digitata_M_contig69047_1_1 and L_digitata_M_contig48590_2_1 and L_digitata_M_contig22481_2_1) or (L_digitata_M_contig3805_1_1) or (L_digitata_M_contig100993_1_1) or (L_digitata_M_contig20762_2_1) or (L_digitata_M_contig97859_1_1) or (L_digitata_M_contig124058_2_1) or (L_digitata_M_contig213_3_2) or (L_digitata_M_contig13830_1_2) or (L_digitata_M_contig89130_1_1) or (L_digitata_M_contig132256_2_1) or (L_digitata_M_contig21029_1_1 and L_digitata_M_contig87817_1_1 and L_digitata_M_contig48002_1_1) or (L_digitata_M_contig274_5_2) or (L_digitata_M_contig136711_1_1) or (L_digitata_M_contig1957_5_2) or (L_digitata_M_contig63275_2_1) or (L_digitata_M_contig51808_1_1) or (L_digitata_M_contig2986_4_1) or (L_digitata_M_contig111495_1_1) or (L_digitata_M_contig152223_1_1 and L_digitata_M_contig106569_2_1 and L_digitata_M_contig99878_2_1) or (L_digitata_M_contig103526_2_1 and L_digitata_M_contig141252_1_1) or (L_digitata_M_contig39045_1_1) or (L_digitata_M_contig91937_1_1) or (L_digitata_M_contig104371_2_1) or (L_digitata_M_contig80668_1_1) or (L_digitata_M_contig102429_1_1) or (L_digitata_M_contig48590_2_1) or (L_digitata_M_contig108792_1_1) or (L_digitata_M_contig96346_2_1 and L_digitata_M_contig98935_1_1) or (L_digitata_M_contig138185_1_1 and L_digitata_M_contig85465_3_1) or (L_digitata_M_contig110181_1_1) or (L_digitata_M_contig4010_1_1) or (L_digitata_M_contig15015_1_1) or (L_digitata_M_contig62030_1_1) or (L_digitata_M_contig89679_1_1) or (L_digitata_M_contig72582_2_1) or (L_digitata_M_contig60755_1_1) or (L_digitata_M_contig95250_3_1) or (L_digitata_M_contig42193_1_1) or (L_digitata_M_contig7073_1_1) or (L_digitata_M_contig38280_1_1) or (L_digitata_M_contig12889_1_1) or (L_digitata_M_contig5387_1_1) or (L_digitata_M_contig3800_2_1) or (L_digitata_M_contig3025_1_1) or (L_digitata_M_contig68779_1_1) or (L_digitata_M_contig112247_2_1) or (L_digitata_M_contig50172_1_1) or (L_digitata_M_contig41180_1_1) or (L_digitata_M_contig124848_1_1) or (L_digitata_M_contig60242_1_1) or (L_digitata_M_contig32055_1_1) or (L_digitata_M_contig63383_1_1) or (L_digitata_M_contig20023_2_1) or (L_digitata_M_contig3733_1_2) or (L_digitata_M_contig14754_1_1) or (L_digitata_M_contig100788_1_1) or (L_digitata_M_contig60545_1_1) or (L_digitata_M_contig81665_1_1) or (L_digitata_M_contig30754_1_1) or (L_digitata_M_contig62867_1_1) or (L_digitata_M_contig136715_1_1) or (L_digitata_M_contig104371_1_1) or (L_digitata_M_contig147862_1_1) or (L_digitata_M_contig94653_1_1) or (L_digitata_M_contig11722_1_1) or (L_digitata_M_contig80528_3_1) or (L_digitata_M_contig59264_1_1) or (L_digitata_M_contig152980_1_1) or (L_digitata_M_contig6738_1_1) or (L_digitata_M_contig28514_2_1) or (L_digitata_M_contig137833_1_1) or (L_digitata_M_contig141873_1_1) or (L_digitata_M_contig100210_2_1) or (L_digitata_M_contig128711_1_1) or (L_digitata_M_contig77043_1_1) or (L_digitata_M_contig107366_1_1) | -
RXN-18403 | 2,6-dichloro-3-(glutathion-S-yl)-hydroquinone + glutathione => H+ + 2,6-dichlorohydroquinone + glutathione disulfide | cytosol | - | (L_digitata_M_contig213_3_2) or (L_digitata_M_contig20762_2_1) or (L_digitata_M_contig44829_1_1 and L_digitata_M_contig80528_3_1) or (L_digitata_M_contig100993_1_1) or (L_digitata_M_contig111495_1_1) or (L_digitata_M_contig131918_1_1) or (L_digitata_M_contig124848_1_1) or (L_digitata_M_contig95704_1_1) or (L_digitata_M_contig67567_2_1) or (L_digitata_M_contig82583_1_1) or (L_digitata_M_contig83876_1_1) | -

Subsystem: pentachlorophenol degradation